A KEGG organism pathway
Organism: Maribacter sp. HTCC2170 (Prokaryotes > Bacteria > Bacteroidota > Maribacter)
Derived from the reference map by orthology, which does not show that the pathway is active here.

## Reaction sequence 1
1) Pyruvate + Thiamin diphosphate => 2-(alpha-Hydroxyethyl)thiamine diphosphate. Pyruvate + Thiamin diphosphate <=> 2-(alpha-Hydroxyethyl)thiamine diphosphate + CO2 (R00014, EC 1.2.4.1). Catalysed by pyruvate dehydrogenase E1 component subunit alpha: FB2170_17366; pyruvate dehydrogenase E1 component subunit beta: FB2170_17251.
2) 2-(alpha-Hydroxyethyl)thiamine diphosphate + Enzyme N6-(lipoyl)lysine <=> [Dihydrolipoyllysine-residue acetyltransferase] S-acetyldihydrolipoyllysine + Thiamin diphosphate (R03270, EC 1.2.4.1). Catalysed by pyruvate dehydrogenase E1 component subunit alpha: FB2170_17366; pyruvate dehydrogenase E1 component subunit beta: FB2170_17251.
3) [Dihydrolipoyllysine-residue acetyltransferase] S-acetyldihydrolipoyllysine <=> Acetyl-CoA + Enzyme N6-(dihydrolipoyl)lysine. Acetyl-CoA + Enzyme N6-(dihydrolipoyl)lysine <=> CoA + [Dihydrolipoyllysine-residue acetyltransferase] S-acetyldihydrolipoyllysine (R02569, EC 2.3.1.12). Catalysed by pyruvate dehydrogenase E2 component (dihydrolipoyllysine-residue acetyltransferase): FB2170_17361.
* Alternative to steps 1-3: Pyruvate => Acetyl-CoA. Pyruvate + CoA + NAD+ <=> Acetyl-CoA + CO2 + NADH + H+ (R00209, EC 1.2.1.104). Catalysed by pyruvate dehydrogenase E1 component subunit alpha: FB2170_17366; pyruvate dehydrogenase E1 component subunit beta: FB2170_17251; dihydrolipoyl dehydrogenase: FB2170_12491, FB2170_15363; pyruvate dehydrogenase E2 component (dihydrolipoyllysine-residue acetyltransferase): FB2170_17361. Alternatively: 2 Reduced ferredoxin + Acetyl-CoA + CO2 + 2 H+ <=> 2 Oxidized ferredoxin + Pyruvate + CoA (R01196, EC 1.2.7.1, 1.2.7.11). Catalysed by 2-oxoglutarate/2-oxoacid ferredoxin oxidoreductase subunit alpha: FB2170_07974; 2-oxoglutarate/2-oxoacid ferredoxin oxidoreductase subunit beta: FB2170_07969; pyruvate-ferredoxin/flavodoxin oxidoreductase: FB2170_07984. Alternatively: Pyruvate + CoA + Oxidized flavodoxin <=> Acetyl-CoA + CO2 + Reduced flavodoxin (R10866, EC 1.2.8.1). Catalysed by pyruvate-ferredoxin/flavodoxin oxidoreductase: FB2170_07984.
4) Enzyme N6-(dihydrolipoyl)lysine <=> Enzyme N6-(lipoyl)lysine. Enzyme N6-(dihydrolipoyl)lysine + NAD+ <=> Enzyme N6-(lipoyl)lysine + NADH + H+ (R07618, EC 1.8.1.4). Catalysed by dihydrolipoyl dehydrogenase: FB2170_12491, FB2170_15363.

## Reaction sequence 2
1) Acetyl-CoA <=> Acetyl phosphate. Acetyl-CoA + Orthophosphate <=> CoA + Acetyl phosphate (R00230, EC 2.3.1.8). Catalysed by phosphate acetyltransferase: FB2170_00385.
2) Acetyl phosphate <=> Acetate. ATP + Acetate <=> ADP + Acetyl phosphate (R00315, EC 2.7.2.1). Catalysed by acetate kinase: FB2170_00380.

## Reaction sequence 3
1) Phosphoenolpyruvate + CO2 => Oxaloacetate. Orthophosphate + Oxaloacetate <=> H2O + Phosphoenolpyruvate + CO2 (R00345, EC 4.1.1.31). Catalysed by phosphoenolpyruvate carboxylase: FB2170_16331.
2) Oxaloacetate <=> (S)-Malate. (S)-Malate + NAD+ <=> Oxaloacetate + NADH + H+ (R00342, EC 1.1.1.37). Catalysed by malate dehydrogenase: FB2170_01791.

## Reaction sequence 4
1) (S)-Malate <=> Pyruvate + CO2. (S)-Malate + NADP+ <=> Pyruvate + CO2 + NADPH + H+ (R00216, EC 1.1.1.40). Catalysed by malate dehydrogenase (oxaloacetate-decarboxylating)(NADP+): FB2170_03030.
2) Pyruvate <=> Phosphoenolpyruvate. ATP + Pyruvate + Orthophosphate <=> AMP + Phosphoenolpyruvate + Diphosphate (R00206, EC 2.7.9.1). Catalysed by pyruvate, orthophosphate dikinase: FB2170_10126.

## Further reactions
* Phosphoenolpyruvate => Pyruvate. ATP + Pyruvate <=> ADP + Phosphoenolpyruvate (R00200, EC 2.7.1.40). Catalysed by pyruvate kinase: FB2170_06580, FB2170_15803.
* Acetate <=> Acetyl adenylate. ATP + Acetate <=> Diphosphate + Acetyl adenylate (R00316, EC 6.2.1.1). Catalysed by acetyl-CoA synthetase: FB2170_09726.
* Acetyl adenylate <=> Acetyl-CoA. Acetyl adenylate + CoA <=> AMP + Acetyl-CoA (R00236, EC 6.2.1.1). Catalysed by acetyl-CoA synthetase: FB2170_09726.
* Acetyl-CoA => Acetoacetyl-CoA. 2 Acetyl-CoA <=> CoA + Acetoacetyl-CoA (R00238, EC 2.3.1.9). Catalysed by acetyl-CoA C-acetyltransferase: FB2170_15078.
* Pyruvate => Oxaloacetate. ATP + Pyruvate + HCO3- <=> ADP + Orthophosphate + Oxaloacetate (R00344, EC 6.4.1.1). Catalysed by pyruvate carboxylase subunit A: FB2170_09711.
* Acetyl-CoA => Malonyl-CoA. ATP + Acetyl-CoA + HCO3- <=> ADP + Orthophosphate + Malonyl-CoA (R00742, EC 6.4.1.2). Catalysed by acetyl-CoA carboxylase, biotin carboxylase subunit: FB2170_06280; acetyl-CoA carboxylase carboxyl transferase subunit alpha: FB2170_00050; acetyl-CoA carboxylase carboxyl transferase subunit beta: FB2170_16796; acetyl-CoA carboxylase biotin carboxyl carrier protein: FB2170_06275.
* Acetyl-CoA => alpha-Isopropylmalate. alpha-Isopropylmalate + CoA <=> Acetyl-CoA + 3-Methyl-2-oxobutanoic acid + H2O (R01213, EC 2.3.3.13). Catalysed by 2-isopropylmalate synthase: FB2170_13141.
* (R)-Lactate <=> Pyruvate. (R)-Lactate + NAD+ <=> Pyruvate + NADH + H+ (R00704, EC 1.1.1.28). Catalysed by D-lactate dehydrogenase: FB2170_14423.
* Oxaloacetate <=> Phosphoenolpyruvate. ATP + Oxaloacetate <=> ADP + Phosphoenolpyruvate + CO2 (R00341, EC 4.1.1.49). Catalysed by phosphoenolpyruvate carboxykinase (ATP): FB2170_03045, FB2170_07734.
* Phosphoenolpyruvate => Pyruvate. Nucleoside triphosphate + Pyruvate <=> NDP + Phosphoenolpyruvate (R02320, EC 2.7.1.40). Catalysed by pyruvate kinase: FB2170_06580, FB2170_15803.
* Oxaloacetate => Pyruvate. Oxaloacetate + 2 Sodium cation <=> Pyruvate + CO2 + 2 Sodium cation (R12212, EC 7.2.4.2). Catalysed by carboxybiotin decarboxylase: FB2170_09671.
* (S)-Malate <=> Fumarate. (S)-Malate <=> Fumarate + H2O (R01082, EC 4.2.1.2). Catalysed by fumarate hydratase, class II: FB2170_12786.
* (S)-Lactate => Pyruvate. (S)-Lactate + 2 Ferricytochrome c <=> Pyruvate + 2 Ferrocytochrome c + 2 H+ (R00196, EC 1.1.2.3). Catalysed by L-lactate dehydrogenase (cytochrome): FB2170_17401.
* Acetaldehyde <=> Acetate. Acetaldehyde + NAD+ + H2O <=> Acetate + NADH + H+ (R00710, EC 1.2.1.3). Catalysed by aldehyde dehydrogenase (NAD+): FB2170_12341.
* (R)-Lactaldehyde <=> Methylglyoxal. (R)-Lactaldehyde + NAD+ <=> Methylglyoxal + NADH + H+ (R02527, EC 1.1.1.79). Catalysed by glyoxylate/hydroxypyruvate reductase: FB2170_11281.
* Methylglyoxal <=> (S)-Lactaldehyde. (S)-Lactaldehyde + NADP+ <=> Methylglyoxal + NADPH + H+ (R02260, EC 1.1.1.283). Catalysed by methylglyoxal/glyoxal reductase: FB2170_05575.
* (R)-S-Lactoylglutathione <=> Methylglyoxal. (R)-S-Lactoylglutathione <=> Glutathione + Methylglyoxal (R02530, EC 4.4.1.5). Catalysed by lactoylglutathione lyase: FB2170_06390.

## Compounds on the reference map, across all species
Pyruvate; Acetyl-CoA; Acetate; Oxaloacetate; Succinate; Formate; Thiamin diphosphate; Phosphoenolpyruvate; Malonyl-CoA; Acetaldehyde; Fumarate; (S)-Malate; (S)-Lactate; Acetyl phosphate; (R)-Lactate; Acetoacetyl-CoA; (S)-Lactaldehyde; Ethanol; Methylglyoxal; (R)-Lactaldehyde; (R)-2-Hydroxybutane-1,2,4-tricarboxylate; (R)-2-Ethylmalate; alpha-Isopropylmalate; Acetylenedicarboxylate; (R)-S-Lactoylglutathione; 2-Hydroxyethylenedicarboxylate; 2-(alpha-Hydroxyethyl)thiamine diphosphate; Acetyl adenylate; 2-Propylmalate; Enzyme N6-(lipoyl)lysine; Enzyme N6-(dihydrolipoyl)lysine; [Dihydrolipoyllysine-residue acetyltransferase] S-acetyldihydrolipoyllysine

Name of this pathway: Pyruvate metabolism - Maribacter sp. HTCC2170
KEGG pathway fbc00620
Class: Metabolism > Carbohydrate metabolism

## Modules complete in this genome
* Phosphate acetyltransferase-acetate kinase pathway, acetyl-CoA => acetate (M00579)
* CAM (Crassulacean acid metabolism), dark (M00168)
* Pyruvate oxidation, pyruvate => acetyl-CoA (M00307)
* CAM (Crassulacean acid metabolism), light (M00169)

## Related pathways
* Glycolysis / Gluconeogenesis; Citrate cycle (TCA cycle); Fatty acid biosynthesis; Alanine, aspartate and glutamate metabolism; Glycine, serine and threonine metabolism; Valine, leucine and isoleucine biosynthesis; Lysine biosynthesis; Glyoxylate and dicarboxylate metabolism; Propanoate metabolism; Butanoate metabolism; Nicotinate and nicotinamide metabolism
